RNA biosynthesis > RNA polymerase II-dependent transcription > transcription co-activation > MEDIATOR complex > other components > component MED34
Zostera marina, MapMan bin assignment (PLAZA 5.0)

Identifier: 15.3.4.4.5.3
Parent bin: RNA biosynthesis > RNA polymerase II-dependent transcription > transcription co-activation > MEDIATOR complex > other components

Genes assigned to this bin (1):
- Zosma05g22360
